Vitamin B6 metabolism - Aedes aegypti (yellow fever mosquito)
KEGG pathway aag00750
Organism: Aedes aegypti (yellow fever mosquito) (Eukaryotes > Animals > Insects > Diptera)
Projected from a reference pathway through KEGG orthologs, so not all of it need apply to this organism.
Class: Metabolism > Metabolism of cofactors and vitamins

## Reactions
  2-Oxo-3-hydroxy-4-phosphobutanoate <=> O-Phospho-4-hydroxy-L-threonine. O-Phospho-4-hydroxy-L-threonine + 2-Oxoglutarate <=> 2-Oxo-3-hydroxy-4-phosphobutanoate + L-Glutamate (R05085, EC 2.6.1.52). Catalysed by phosphoserine aminotransferase: 5576518.
  Pyridoxine phosphate => Pyridoxal phosphate. Pyridoxine phosphate + Oxygen <=> Hydrogen peroxide + Pyridoxal phosphate (R00278, EC 1.4.3.5). Catalysed by pyridoxamine 5'-phosphate oxidase: 5575781.
  Pyridoxal => Pyridoxal phosphate. ATP + Pyridoxal <=> ADP + Pyridoxal phosphate (R00174, EC 2.7.1.35). Catalysed by pyridoxine kinase: 5572209.
  Pyridoxal phosphate => Pyridoxal. Pyridoxal phosphate + H2O <=> Pyridoxal + Orthophosphate (R00173, EC 3.1.3.74). Catalysed by pyridoxal phosphate phosphatase PHOSPHO2: 5575050.
  Pyridoxine <=> Pyridoxal. Pyridoxine + Oxygen <=> Pyridoxal + Hydrogen peroxide (R01711, EC 1.4.3.5). Catalysed by pyridoxamine 5'-phosphate oxidase: 5575781.
  Pyridoxine => Pyridoxine phosphate. ATP + Pyridoxine <=> ADP + Pyridoxine phosphate (R01909, EC 2.7.1.35). Catalysed by pyridoxine kinase: 5572209.
  Pyridoxine phosphate => Pyridoxine. Pyridoxine + Orthophosphate <=> Pyridoxine phosphate + H2O (R01911, EC 3.1.3.74). Catalysed by pyridoxal phosphate phosphatase PHOSPHO2: 5575050.
  Pyridoxamine phosphate => Pyridoxal phosphate. Pyridoxamine phosphate + H2O + Oxygen <=> Pyridoxal phosphate + Ammonia + Hydrogen peroxide (R00277, EC 1.4.3.5). Catalysed by pyridoxamine 5'-phosphate oxidase: 5575781.
  Pyridoxamine <=> Pyridoxal. Pyridoxamine + H2O + Oxygen <=> Pyridoxal + Ammonia + Hydrogen peroxide (R01710, EC 1.4.3.5). Catalysed by pyridoxamine 5'-phosphate oxidase: 5575781.
  Pyridoxamine => Pyridoxamine phosphate. ATP + Pyridoxamine <=> ADP + Pyridoxamine phosphate (R02493, EC 2.7.1.35). Catalysed by pyridoxine kinase: 5572209.
  Pyridoxamine phosphate => Pyridoxamine. Pyridoxamine + Orthophosphate <=> Pyridoxamine phosphate + H2O (R02494, EC 3.1.3.74). Catalysed by pyridoxal phosphate phosphatase PHOSPHO2: 5575050.
